L-valine biosynthesis in Vallitalea guaymasensis

Class: Amino-acid biosynthesis. Proteins placed by automatic annotation (unreviewed entries).

Sub-pathway: L-valine from pyruvate
Step 1 of 4: acetolactate synthase (EC 2.2.1.6). Genes: ilvN (HYG85_19320, A0A8J8MDK3), ilvB (HYG85_18140, A0A8J8MDL4), ilvB (HYG85_19355, A0A8J8MDR5)
  2 pyruvate + H(+) = (2S)-2-acetolactate + CO2 [RHEA:25249]
Step 2 of 4: ketol-acid reductoisomerase (NADP(+)) (EC 1.1.1.86); ketol-acid reductoisomerase [NAD(P)(+)] (EC 1.1.1.383). Genes: ilvC (HYG85_19325, A0A8J8SDL9)
  (2R)-2,3-dihydroxy-3-methylbutanoate + NADP(+) = (2S)-2-acetolactate + NADPH + H(+) [RHEA:22068]
  (2R,3R)-2,3-dihydroxy-3-methylpentanoate + NADP(+) = (S)-2-ethyl-2-hydroxy-3-oxobutanoate + NADPH + H(+) [RHEA:13493]
Step 3 of 4: dihydroxy-acid dehydratase (EC 4.2.1.9). Genes: ilvD (HYG85_19195, A0A8J8MDK1), ilvD (HYG85_19350, A0A8J8MDM2)
  (2R)-2,3-dihydroxy-3-methylbutanoate = 3-methyl-2-oxobutanoate + H2O [RHEA:24809]
  (2R,3R)-2,3-dihydroxy-3-methylpentanoate = (S)-3-methyl-2-oxopentanoate + H2O [RHEA:27694]
Step 4 of 4: branched-chain-amino-acid transaminase (EC 2.6.1.42). Genes: HYG85_16605 (A0A8J8MCM5)
  L-leucine + 2-oxoglutarate = 4-methyl-2-oxopentanoate + L-glutamate [RHEA:18321]
  L-isoleucine + 2-oxoglutarate = (S)-3-methyl-2-oxopentanoate + L-glutamate [RHEA:24801]
  L-valine + 2-oxoglutarate = 3-methyl-2-oxobutanoate + L-glutamate [RHEA:24813]
